A KEGG organism pathway
Organism: Demequina capsici (Prokaryotes > Bacteria > Actinomycetota > Demequina)
The steps and any description are KEGG's general ones. This genome's genes are matched to them by orthology.

## Reaction sequence 1
1) 5-Phospho-alpha-D-ribose 1-diphosphate <=> 1-(5-Phospho-D-ribosyl)-ATP. 1-(5-Phospho-D-ribosyl)-ATP + Diphosphate <=> ATP + 5-Phospho-alpha-D-ribose 1-diphosphate (R01071, EC 2.4.2.17). Catalysed by ATP phosphoribosyltransferase: hisG (RN607_06760).
2) 1-(5-Phospho-D-ribosyl)-ATP => Phosphoribosyl-AMP. 1-(5-Phospho-D-ribosyl)-ATP + H2O <=> Phosphoribosyl-AMP + Diphosphate (R04035, EC 3.6.1.31). Catalysed by phosphoribosyl-ATP pyrophosphohydrolase: RN607_06755.
3) Phosphoribosyl-AMP => 5-(5-Phospho-D-ribosylaminoformimino)-1-(5-phosphoribosyl)-imidazole-4-carboxamide. Phosphoribosyl-AMP + H2O <=> 5-(5-Phospho-D-ribosylaminoformimino)-1-(5-phosphoribosyl)-imidazole-4-carboxamide (R04037, EC 3.5.4.19). Catalysed by phosphoribosyl-AMP cyclohydrolase: hisI (RN607_07585).
4) 5-(5-Phospho-D-ribosylaminoformimino)-1-(5-phosphoribosyl)-imidazole-4-carboxamide <=> N-(5'-Phospho-D-1'-ribulosylformimino)-5-amino-1-(5''-phospho-D-ribosyl)-4-imidazolecarboxamide (R04640, EC 5.3.1.16). Catalysed by phosphoribosyl isomerase A: priA (RN607_08300).
5) N-(5'-Phospho-D-1'-ribulosylformimino)-5-amino-1-(5''-phospho-D-ribosyl)-4-imidazolecarboxamide => D-erythro-1-(Imidazol-4-yl)glycerol 3-phosphate. N-(5'-Phospho-D-1'-ribulosylformimino)-5-amino-1-(5''-phospho-D-ribosyl)-4-imidazolecarboxamide + L-Glutamine <=> D-erythro-1-(Imidazol-4-yl)glycerol 3-phosphate + 1-(5'-Phosphoribosyl)-5-amino-4-imidazolecarboxamide + L-Glutamate (R04558, EC 4.3.2.10). Catalysed by imidazole glycerol-phosphate synthase subunit HisF: hisF (RN607_07600); imidazole glycerol-phosphate synthase subunit HisH: hisH (RN607_08310).
6) D-erythro-1-(Imidazol-4-yl)glycerol 3-phosphate => 3-(Imidazol-4-yl)-2-oxopropyl phosphate. D-erythro-1-(Imidazol-4-yl)glycerol 3-phosphate <=> 3-(Imidazol-4-yl)-2-oxopropyl phosphate + H2O (R03457, EC 4.2.1.19). Catalysed by imidazoleglycerol-phosphate dehydratase: hisB (RN607_08320).
7) 3-(Imidazol-4-yl)-2-oxopropyl phosphate <=> L-Histidinol phosphate. L-Histidinol phosphate + 2-Oxoglutarate <=> 3-(Imidazol-4-yl)-2-oxopropyl phosphate + L-Glutamate (R03243, EC 2.6.1.9). Catalysed by histidinol-phosphate aminotransferase: RN607_08325, hisC (RN607_13460).
8) L-Histidinol phosphate => L-Histidinol. L-Histidinol phosphate + H2O <=> L-Histidinol + Orthophosphate (R03013, EC 3.1.3.15). Catalysed by histidinol-phosphatase: RN607_10875.
9) L-Histidinol => L-Histidinal. L-Histidinol + NAD+ <=> L-Histidinal + NADH + H+ (R03012, EC 1.1.1.23). Catalysed by histidinol dehydrogenase: hisD (RN607_08340).
10) L-Histidinal => L-Histidine. L-Histidinal + H2O + NAD+ <=> L-Histidine + NADH + H+ (R01163, EC 1.1.1.23). Catalysed by histidinol dehydrogenase: hisD.

## Reaction sequence 2 (genes listed for only part of it)
1) L-Histidine => Urocanate. L-Histidine <=> Urocanate + Ammonia (R01168, EC 4.3.1.3). Catalysed by histidine ammonia-lyase: hutH (RN607_10215).
2) Urocanate => 4-Imidazolone-5-propanoate. 4-Imidazolone-5-propanoate <=> Urocanate + H2O (R02914, EC 4.2.1.49). Catalysed by urocanate hydratase: hutU (RN607_10220).
3) 4-Imidazolone-5-propanoate => N-Formimino-L-glutamate. 4-Imidazolone-5-propanoate + H2O <=> N-Formimino-L-glutamate (R02288, EC 3.5.2.7). Catalysed by imidazolonepropionase: hutI (RN607_10235).
4) N-Formimino-L-glutamate => N-Formyl-L-glutamate. Reaction R02286. No gene is listed for this step.
5) N-Formyl-L-glutamate => L-Glutamate. Reaction R00525. No gene is listed for this step.

Name of this pathway: Histidine metabolism - Demequina capsici
KEGG pathway dcp00340
Class: Metabolism > Amino acid metabolism

## Modules complete in this genome
- Histidine biosynthesis, PRPP => histidine (M00026)
